Organism: Erigeron canadensis
Source: MapMan bin assignment (PLAZA 5.0)

Genes assigned to this bin (1):
- ECA232G4524

MapMan bin: Multi-process regulation > calcium-dependent signalling > calcium sensor and kinase (CCaMK)
Identifier: 27.7.5
Parent bin: Multi-process regulation > calcium-dependent signalling
